Thiamine diphosphate biosynthesis in Pseudomonas protegens CHA0

Class: Cofactor biosynthesis. Proteins placed by automatic annotation (unreviewed entries).

Sub-pathway: thiamine phosphate from 4-amino-2-methyl-5-diphosphomethylpyrimidine and 4-methyl-5-(2-phosphoethyl)-thiazole
Step 1 of 1: thiamine phosphate synthase (EC 2.5.1.3). Genes: thiE (PFLCHA0_c53980, A0A2C9ETY4)
  2-[(2R,5Z)-2-carboxy-4-methylthiazol-5(2H)-ylidene]ethyl phosphate + 4-amino-2-methyl-5-(diphosphooxymethyl)pyrimidine + 2 H(+) = thiamine phosphate + CO2 + diphosphate [RHEA:47844]
  2-(2-carboxy-4-methylthiazol-5-yl)ethyl phosphate + 4-amino-2-methyl-5-(diphosphooxymethyl)pyrimidine + 2 H(+) = thiamine phosphate + CO2 + diphosphate [RHEA:47848]
  4-methyl-5-(2-phosphooxyethyl)-thiazole + 4-amino-2-methyl-5-(diphosphooxymethyl)pyrimidine + H(+) = thiamine phosphate + diphosphate [RHEA:22328]

Sub-pathway: thiamine diphosphate from thiamine phosphate
Step 1 of 1: thiamine-phosphate kinase (EC 2.7.4.16). Genes: thiL (PFLCHA0_c54690, A0A2C9EU57)
  thiamine phosphate + ATP = thiamine diphosphate + ADP [RHEA:15913]

Not placed at a step:
Member: tRNA uracil 4-sulfurtransferase (EC 2.8.1.4). Genes: thiI (PFLCHA0_c03940, A0A2C9EEW7)
  [ThiI sulfur-carrier protein]-S-sulfanyl-L-cysteine + a uridine in tRNA + 2 reduced [2Fe-2S]-[ferredoxin] + ATP + H(+) = [ThiI sulfur-carrier protein]-L-cysteine + a 4-thiouridine in tRNA + 2 oxidized [2Fe-2S]-[ferredoxin] + AMP + diphosphate [RHEA:24176]
  [ThiS sulfur-carrier protein]-C-terminal Gly-Gly-AMP + S-sulfanyl-L-cysteinyl-[cysteine desulfurase] + AH2 = [ThiS sulfur-carrier protein]-C-terminal-Gly-aminoethanethioate + L-cysteinyl-[cysteine desulfurase] + A + AMP + 2 H(+) [RHEA:43340]
Member: phosphomethylpyrimidine synthase (EC 4.1.99.17). Genes: thiC (PFLCHA0_c05470, A0A2C9EFB6)
  5-amino-1-(5-phospho-beta-D-ribosyl)imidazole + S-adenosyl-L-methionine = 4-amino-2-methyl-5-(phosphooxymethyl)pyrimidine + CO + 5'-deoxyadenosine + formate + L-methionine + 3 H(+) [RHEA:24840]
Member: thiazole synthase (EC 2.8.1.10). Genes: thiG (PFLCHA0_c58040, A0A2C9EV28)
  [ThiS sulfur-carrier protein]-C-terminal-Gly-aminoethanethioate + 2-iminoacetate + 1-deoxy-D-xylulose 5-phosphate = [ThiS sulfur-carrier protein]-C-terminal Gly-Gly + 2-[(2R,5Z)-2-carboxy-4-methylthiazol-5(2H)-ylidene]ethyl phosphate + 2 H2O + H(+) [RHEA:26297]
Other members. Genes: PFLCHA0_c52840 (A0A2C9ETM6), thiD (PFLCHA0_c53970, A0A2C9EU11)
